Clusters of the STRING functional association network
Organism: Saccharolobus solfataricus P2

Mixed, incl. KaiC domain, and Isochorismatase-like: SSO_RS11900, SSO_RS11905, nfi, entB-like2, SSO_RS11920
Mostly uncharacterized, incl. Oxidoreductase molybdopterin binding domain, and Radical SAM, alpha/beta horseshoe: SSO_RS00055, SSO_RS01255, SSO_RS02380, SSO_RS02385, SSO_RS02390, SSO_RS10865, SSO_RS15725, SSO_RS10860, SSO_RS15500, SSO_RS15505, SSO_RS15510, SSO_RS15720
Mixed, incl. Oxidoreductase molybdopterin binding domain, and Radical SAM, alpha/beta horseshoe: SSO_RS02380, SSO_RS02385, SSO_RS02390, SSO_RS15500, SSO_RS15505, SSO_RS15510
Mixed, incl. RNA 5-end processing, and Metallo-beta-lactamase: SSO_RS00055, SSO_RS01255, SSO_RS10865, SSO_RS15725, SSO_RS10860, SSO_RS15720
Mixed, incl. PmbA/TldA metallopeptidase domain 1, and B3/4 domain: tes, SSO_RS03295, SSO_RS03300, tldD, tldE, SSO_RS03935, SSO_RS04640, SSO_RS11080, SSO_RS05670, SSO_RS05675, SSO_RS05680, SSO_RS10095, SSO_RS10100, SSO_RS10105, SSO_RS11075, SSO_RS03940
Mixed, incl. PmbA/TldA metallopeptidase domain 1, and B3/4 domain: tes, SSO_RS03295, SSO_RS03300, tldD, tldE, SSO_RS03935, SSO_RS04640, SSO_RS05670, SSO_RS05675, SSO_RS05680, SSO_RS03940
PmbA/TldA metallopeptidase domain 1, and B3/4 domain: SSO_RS03295, SSO_RS03300, tldD, tldE, SSO_RS05675, SSO_RS05680
Mixed, incl. Sulfite exporter TauE/SafE, and Hydrogen sulfide metabolic process: SSO_RS11080, SSO_RS10095, SSO_RS10100, SSO_RS10105, SSO_RS11075
Mixed, incl. Porphyrin and chlorophyll metabolism, and Integral component of plasma membrane: SSO_RS00270, SSO_RS00620, cbiG, hemA, HemB, hemL, hemC, SSO_RS00910, SSO_RS00920, soxA-like, soxB-like-2, SSO_RS01870, cbiA, cbiX, SSO_RS02400, SSO_RS02405, SSO_RS02410, tatC, SSO_RS02420, SSO_RS02425, SSO_RS02430, SSO_RS02980, SSO_RS07715, SSO_RS09130, SSO_RS09135, SSO_RS09140, SSO_RS09145, SSO_RS16455, SSO_RS09160, SSO_RS09890, SSO_RS09895, SSO_RS09900, SSO_RS09905, SSO_RS09910, cobT, SSO_RS11190, SSO_RS11200, cbiE, cbiG-like, cbiF, cbiL, cbiT, cbiD, cbiH, cbiC, cobA, BluB, cobQ, cobS, cbiB
Porphyrin and chlorophyll metabolism, and Integral component of plasma membrane: SSO_RS00270, SSO_RS00620, cbiG, hemA, HemB, hemL, hemC, SSO_RS00910, SSO_RS00920, soxA-like, soxB-like-2, SSO_RS01870, cbiA, cbiX, SSO_RS02400, SSO_RS02405, SSO_RS02410, tatC, SSO_RS02420, SSO_RS02425, SSO_RS02430, SSO_RS02980, SSO_RS07715, SSO_RS09890, SSO_RS09895, SSO_RS09900, SSO_RS09905, SSO_RS09910, cobT, SSO_RS11190, SSO_RS11200, cbiE, cbiG-like, cbiF, cbiL, cbiT, cbiD, cbiH, cbiC, cobA, BluB, cobQ, cobS, cbiB
Porphyrin and chlorophyll metabolism, and TAT protein transport complex: SSO_RS00270, SSO_RS00620, cbiG, hemA, HemB, hemL, hemC, SSO_RS00910, SSO_RS00920, soxA-like, soxB-like-2, SSO_RS01870, cbiA, cbiX, SSO_RS02400, SSO_RS02405, SSO_RS02410, tatC, SSO_RS02420, SSO_RS02425, SSO_RS02430, SSO_RS02980, SSO_RS07715, cobT, SSO_RS11190, SSO_RS11200, cbiE, cbiG-like, cbiF, cbiL, cbiT, cbiD, cbiH, cbiC, cobA, BluB, cobQ, cobS, cbiB
Porphyrin and chlorophyll metabolism, and Type I phosphodiesterase / nucleotide pyrophosphatase: SSO_RS00270, cbiG, hemA, HemB, hemL, hemC, SSO_RS00910, SSO_RS00920, soxA-like, soxB-like-2, SSO_RS01870, cbiA, cbiX, SSO_RS02980, SSO_RS07715, cobT, cbiE, cbiG-like, cbiF, cbiL, cbiT, cbiD, cbiH, cbiC, cobA, BluB, cobQ, cobS, cbiB
Cobalamin metabolic process: SSO_RS00270, cbiG, SSO_RS01870, cbiA, cbiX, SSO_RS02980, cobT, cbiE, cbiG-like, cbiF, cbiL, cbiT, cbiD, cbiH, cbiC, cobQ, cobS, cbiB
Cobalamin metabolic process: cbiG, cbiX, cbiE, cbiG-like, cbiF, cbiL, cbiT, cbiD, cbiH, cbiC
Tetrapyrrole methylase, and Corrin metabolic process: cbiG-like, cbiF, cbiL, cbiD, cbiH
AAA domain, and Cobalamin adenosyltransferase: SSO_RS01870, cbiA, SSO_RS02980, cobQ, cbiB
Porphyrin biosynthesis: hemA, HemB, hemL, hemC, SSO_RS00910
TAT protein transport complex, and Periplasmic binding protein: SSO_RS00620, SSO_RS02400, SSO_RS02405, SSO_RS02410, tatC, SSO_RS02420, SSO_RS02425, SSO_RS02430
Mixed, incl. Cobalt ion transport, and ABC transporter, CbiO/EcfA subunit: SSO_RS09890, SSO_RS09895, SSO_RS09900, SSO_RS09905, SSO_RS09910
Mixed, incl. Cobalt ion transport, and ABC transporter, CbiO/EcfA subunit: SSO_RS09130, SSO_RS09135, SSO_RS09140, SSO_RS09145, SSO_RS16455
Mixed, incl. Sulfur metabolism, and tRNA wobble position uridine thiolation: SSO0806, SSO_RS04110, cysA-1, SSO_RS05255, lrs14, SSO_RS05505, SSO_RS05515, bioB, SSO_RS05525, SSO_RS05530, SSO_RS05545, SSO_RS05550, pdhD-1, SSO_RS05560, SSO_RS05565, hdrC-1, hdrB-1, hdrA, SSO_RS05590, hdrC-2, hdrB-2, SSO_RS05605, SSO_RS05610, SSO_RS07130, SSO_RS07135, SSO_RS07140, doxA, doxD, SSO_RS08410, SSO1745, cysA-2, doxD-like, doxA-like, fur, SSO_RS10960, SSO_RS10965, cysG, cysI, cysH, sat, SSO_RS14145, SSO_RS14150, SSO_RS15010, SSO_RS05570, SSO_RS08490, SSO_RS08790, SSO_RS09815
Mixed, incl. Sulfur metabolism, and tRNA wobble position uridine thiolation: cysA-1, SSO_RS05255, SSO_RS07130, SSO_RS07135, SSO_RS07140, doxA, doxD, SSO_RS08410, SSO1745, cysA-2, doxD-like, doxA-like, cysG, cysI, cysH, sat, SSO_RS14145, SSO_RS14150, SSO_RS15010, SSO_RS08490, SSO_RS08790, SSO_RS09815
Sulfur metabolism, and Siroheme metabolic process: cysA-1, doxA, doxD, cysA-2, doxD-like, doxA-like, cysG, cysI, cysH, sat, SSO_RS14145, SSO_RS14150, SSO_RS15010
Sulfur metabolism: cysA-1, doxA, doxD, cysA-2, doxD-like, doxA-like, SSO_RS15010
Mixed, incl. Sulfate assimilation, and Siroheme metabolic process: cysG, cysI, cysH, sat, SSO_RS14145, SSO_RS14150
tRNA wobble position uridine thiolation, and Sulphur transport: SSO_RS05255, SSO_RS07130, SSO_RS07135, SSO_RS07140, SSO_RS08490, SSO_RS09815
Initiation factor, and Cytosolic small ribosomal subunit: infB, rpl10E, rps17AB, rps19AB, eiF1A, rps14AB
Mixed, incl. Methanogenesis, and DsrE/DsrF-like family: lrs14, SSO_RS05505, SSO_RS05515, bioB, SSO_RS05525, SSO_RS05530, SSO_RS05545, SSO_RS05550, pdhD-1, SSO_RS05560, SSO_RS05565, hdrC-1, hdrB-1, hdrA, SSO_RS05590, hdrC-2, hdrB-2, SSO_RS05605, SSO_RS05610, fur, SSO_RS10960, SSO_RS10965, SSO_RS05570
Mixed, incl. Methanogenesis, and DsrE/DsrF-like family: SSO_RS05545, SSO_RS05550, pdhD-1, SSO_RS05560, SSO_RS05565, hdrC-1, hdrB-1, hdrA, SSO_RS05590, hdrC-2, hdrB-2, SSO_RS05605, SSO_RS05610, SSO_RS05570
Methanogenesis: hdrC-1, hdrB-1, hdrA, hdrC-2, hdrB-2
Mixed, incl. DsrE/DsrF-like family, and Pyridine nucleotide-disulphide oxidoreductase: SSO_RS05545, SSO_RS05550, pdhD-1, SSO_RS05560, SSO_RS05565, SSO_RS05570
Mixed, incl. Histone deacetylase family, and Sugar-specific transcriptional regulator TrmB: lrs14, SSO_RS05515, bioB, SSO_RS05525, SSO_RS05530
Mixed, incl. Lhr-like ATP-dependent RNA helicase, predicted, and CobQ/CobB/MinD/ParA nucleotide binding domain: SSO_RS00540, SSO_RS00545, SSO_RS00550, SSO_RS00935, SSO_RS01980, SSO_RS01985, SSO_RS04730, SSO_RS04805, sso10a1, SSO_RS06345, SSO1296, SSO_RS11355, SSO_RS12020, SSO_RS13275, SSO_RS13280, treH1, SSO_RS13290, SSO_RS13295, SSO_RS00560
Mixed, incl. Lhr-like ATP-dependent RNA helicase, predicted, and Archaeal Nre: SSO_RS00540, SSO_RS00935, SSO_RS01980, SSO_RS01985, SSO_RS04730, SSO_RS04805, SSO_RS13275, SSO_RS13280, treH1, SSO_RS13290, SSO_RS13295
Lhr-like ATP-dependent RNA helicase, predicted, and Zn-dependent metallo-hydrolase RNA specificity domain: SSO_RS00540, SSO_RS00935, SSO_RS01980, SSO_RS01985, SSO_RS04730, SSO_RS04805
Mixed, incl. Archaeal Nre, and Cell differentiation: SSO_RS13275, SSO_RS13280, treH1, SSO_RS13290, SSO_RS13295
Mixed, incl. CobQ/CobB/MinD/ParA nucleotide binding domain, and Winged helix-turn-helix: SSO_RS00545, SSO_RS00550, sso10a1, SSO_RS11355, SSO_RS12020, SSO_RS00560
Mixed, incl. Dioxygenase, and Monooxygenase: SSO_RS01545, fdhF-1, SSO_RS06005, adh-3, SSO_RS06015, SSO_RS06020, SSO_RS06025, SSO_RS06030, todA, tmoA, tmoA-2, SSO_RS06050, tmoC, tmoD, tmoE, SSO_RS06070, SSO_RS07465, SSO_RS07470, SSO_RS10010, hpaA, hpaD, SSO_RS10025, SSO_RS10035, SSO_RS10665, SSO_RS10680, SSO_RS10685, SSO_RS12225, hpcE-1
Monooxygenase, and Dioxygenase: SSO_RS01545, fdhF-1, SSO_RS06025, SSO_RS06030, todA, tmoA, tmoA-2, SSO_RS06050, tmoC, tmoD, tmoE, SSO_RS06070
Monooxygenase: tmoA-2, SSO_RS06050, tmoC, tmoD, tmoE
